Organism: Robertmurraya kyonggiensis. Proteins placed by automatic annotation (unreviewed entries).

Member: glucose-1-phosphate adenylyltransferase (EC 2.7.7.27). Genes: glgC (FA727_07130, A0A4U1DCY4)
  alpha-D-glucose 1-phosphate + ATP + H(+) = ADP-alpha-D-glucose + diphosphate [RHEA:12120]
Member: starch synthase (EC 2.4.1.21). Genes: glgA (FA727_07120, A0A4U1DG25)
  [(1->4)-alpha-D-glucosyl](n) + ADP-alpha-D-glucose = [(1->4)-alpha-D-glucosyl](n+1) + ADP + H(+) [RHEA:18189]
Other members. Genes: glgB (FA727_07135, A0A4U1DCF1)

Pathway: glycogen biosynthesis (glycan biosynthesis) in Robertmurraya kyonggiensis.
